# Glyoxylate and dicarboxylate metabolism - Capnocytophaga gingivalis
KEGG pathway cgh00630
Organism: Capnocytophaga gingivalis (Prokaryotes > Bacteria > Bacteroidota > Capnocytophaga)
The steps and any description are KEGG's general ones. This genome's genes are matched to them by orthology.
Class: Metabolism > Carbohydrate metabolism

Glyoxylate cycle (module M00012, partly present)
(1) Acetyl-CoA + Oxaloacetate <=> Citrate. Citrate + CoA <=> Acetyl-CoA + H2O + Oxaloacetate (R00351, EC 2.3.3.1). Catalysed by citrate synthase: CGC50_07650.
(2) Citrate <=> cis-Aconitate. Citrate <=> cis-Aconitate + H2O (R01325, EC 4.2.1.3). Catalysed by aconitate hydratase: CGC50_07640.
(3) cis-Aconitate <=> Isocitrate. Isocitrate <=> cis-Aconitate + H2O (R01900, EC 4.2.1.3). Catalysed by aconitate hydratase: CGC50_07640.
(4) Isocitrate => Glyoxylate. Reaction R00479. No gene is listed for this step.
(5) Acetyl-CoA + Glyoxylate => (S)-Malate. Reaction R00472 or R00473 then R10612. No gene is listed for this step.
(6) (S)-Malate <=> Oxaloacetate. (S)-Malate + NAD+ <=> Oxaloacetate + NADH + H+ (R00342, EC 1.1.1.37). Catalysed by malate dehydrogenase: CGC50_10690.

Further reactions
- Glycine => L-Serine. 5,10-Methylenetetrahydrofolate + Glycine + H2O <=> Tetrahydrofolate + L-Serine (R00945, EC 2.1.2.1). Catalysed by glycine hydroxymethyltransferase: glyA (CGC50_13425).
- Hydroxypyruvate => D-Glycerate. D-Glycerate + NAD+ <=> Hydroxypyruvate + NADH + H+ (R01388, EC 1.1.1.29). Catalysed by glycerate dehydrogenase: CGC50_05860.
- Glycine => Ammonia. Glycine + Tetrahydrofolate + NAD+ <=> 5,10-Methylenetetrahydrofolate + Ammonia + CO2 + NADH + H+ (R01221, EC 1.4.1.27). Catalysed by dihydrolipoyl dehydrogenase: lpdA (CGC50_01400), lpdA (CGC50_04720); glycine cleavage system H protein: gcvH (CGC50_04535).
- Glycolate <=> Glyoxylate. Glycolate + NAD+ <=> Glyoxylate + NADH + H+ (R00717, EC 1.1.1.29). Catalysed by glycerate dehydrogenase: CGC50_05860.
- L-Glutamate => L-Glutamine. ATP + L-Glutamate + Ammonia <=> ADP + Orthophosphate + L-Glutamine (R00253, EC 6.3.1.2). Catalysed by glutamine synthetase: CGC50_06695.
